Organism: Escovopsis weberi. Proteins placed by automatic annotation (unreviewed entries).

Sub-pathway: L-homocysteine from S-adenosyl-L-homocysteine
Step 1 of 1: adenosylhomocysteinase (EC 3.13.2.1). Genes: ESCO_001260 (A0A0M8MXF2)
  S-adenosyl-L-homocysteine + H2O = L-homocysteine + adenosine [RHEA:21708]

Pathway: L-homocysteine biosynthesis (amino-acid biosynthesis) in Escovopsis weberi.
